Borreliella burgdorferi CA382
=============================

Carbohydrate-active enzymes of this genome, by CAZy family (locus or protein name [GenBank protein]).
Taxonomy ID: 1328311
Lineage: cellular organisms; Bacteria; Pseudomonadati; Spirochaetota; Spirochaetia; Spirochaetales; Borreliaceae; Borreliella; Borreliella burgdorferi
Glycoside Hydrolases (GH) in 6 proteins; GlycosylTransferases (GT) in 6 proteins; Carbohydrate Esterases (CE) in 1 proteins; Carbohydrate-Binding Modules (CBM) in 2 proteins

GH3
  L144_03035 [AGS66620.1]
  L144_00010 [AGS66027.1]
GH23
  L144_01275 [AGS66278.1]
GH63
  L144_01870 [AGS66395.1]
GH77
  L144_00815 [AGS66186.1]
GHnc
  L144_02590 [AGS66533.1]
GT2
  L144_02800 [AGS66573.1]
GT4
  L144_02215 [AGS66464.1]
GT28
  L144_03770 (MurG) [AGS66762.1]
GT51
  L144_03605 [AGS66730.1]
GT119
  L144_03535 [AGS66716.1]
  L144_01490 [AGS66321.1]
CE9
  L144_00745 [AGS66172.1]
CBM50
  L144_03745 [AGS66757.1]
CBM50+CBM50
  L144_01290 [AGS66281.1]